Organism: Scaptodrosophila lebanonensis. Proteins placed by automatic annotation (unreviewed entries).

Member: purine-nucleoside phosphorylase (EC 2.4.2.1). Genes: LOC115632462 (A0A6J2UAC4)
  guanosine + phosphate = alpha-D-ribose 1-phosphate + guanine [RHEA:13233]
  inosine + phosphate = alpha-D-ribose 1-phosphate + hypoxanthine [RHEA:27646]
  2'-deoxyinosine + phosphate = 2-deoxy-alpha-D-ribose 1-phosphate + hypoxanthine [RHEA:27750]
  2'-deoxyguanosine + phosphate = 2-deoxy-alpha-D-ribose 1-phosphate + guanine [RHEA:27738]
Member: purine-nucleoside phosphorylase (EC 2.4.2.1). Genes: LOC115621061 (A0A6J2T593)
  a purine D-ribonucleoside + phosphate = a purine nucleobase + alpha-D-ribose 1-phosphate [RHEA:19805]
Member: purine-nucleoside phosphorylase (EC 2.4.2.1). Genes: LOC115625591 (A0A6J2TM31), LOC115632462 (A0A6J2UAU7)
  inosine + phosphate = alpha-D-ribose 1-phosphate + hypoxanthine [RHEA:27646]
  guanosine + phosphate = alpha-D-ribose 1-phosphate + guanine [RHEA:13233]
  2'-deoxyguanosine + phosphate = 2-deoxy-alpha-D-ribose 1-phosphate + guanine [RHEA:27738]
  2'-deoxyinosine + phosphate = 2-deoxy-alpha-D-ribose 1-phosphate + hypoxanthine [RHEA:27750]

Pathway: purine nucleoside salvage (purine metabolism) in Scaptodrosophila lebanonensis.
